Lipoprotein biosynthesis (signal peptide cleavage) in Tepidamorphus gemmatus

Class: Protein modification. Proteins placed by automatic annotation (unreviewed entries).

Other members. Genes: lspA (EDC22_106188, A0A4R3MB84)
